Ribosome 30S subunit in Truepera radiovictrix DSM 17093

Genome GCF_000092425.1 (Deinococcota); 20 of 21 orthologous groups present.

- RpsA, Ribosomal protein S1 (COG0539): TRAD_RS12915 (WP_148221254.1, 667 aa)
- RpsB, Ribosomal protein S2 (COG0052): TRAD_RS13890 (WP_013179245.1, 275 aa)
- RpsC, Ribosomal protein S3 (COG0092): TRAD_RS05210 (WP_013177542.1, 264 aa)
- RpsD, Ribosomal protein S4 or related protein (COG0522): TRAD_RS05310 (WP_013177563.1, 205 aa)
- RpsE, Ribosomal protein S5 (COG0098): TRAD_RS05265 (WP_013177553.1, 157 aa)
- RpsF, Ribosomal protein S6 (COG0360): TRAD_RS00040 (WP_013176531.1, 116 aa)
- RpsG, Ribosomal protein S7 (COG0049): TRAD_RS05160 (WP_013177532.1, 156 aa)
- RpsH, Ribosomal protein S8 (COG0096): TRAD_RS05250 (WP_013177550.1, 131 aa)
- RpsI, Ribosomal protein S9 (COG0103): TRAD_RS06390 (WP_013177778.1, 128 aa)
- RpsJ, Ribosomal protein S10 (COG0051): TRAD_RS05175 (WP_013177535.1, 106 aa)
- RpsK, Ribosomal protein S11 (COG0100): TRAD_RS05305 (WP_013177562.1, 131 aa)
- RpsL, Ribosomal protein S12 (COG0048): TRAD_RS05155 (WP_083770908.1, 129 aa)
- RpsM, Ribosomal protein S13 (COG0099): TRAD_RS05300 (WP_013177561.1, 126 aa)
- RpsN, Ribosomal protein S14 (COG0199): TRAD_RS02500 (WP_013177012.1, 89 aa), TRAD_RS05245 (WP_013177549.1, 61 aa)
- RpsO, Ribosomal protein S15P/S13E (COG0184): TRAD_RS08030 (WP_013178108.1, 89 aa)
- RpsP, Ribosomal protein S16 (COG0228): TRAD_RS00355 (WP_083770893.1, 103 aa)
- RpsQ, Ribosomal protein S17 (COG0186): TRAD_RS05225 (WP_013177545.1, 81 aa)
- RpsR, Ribosomal protein S18 (COG0238): TRAD_RS00030 (WP_013176529.1, 94 aa)
- RpsS, Ribosomal protein S19 (COG0185): TRAD_RS05200 (WP_013177540.1, 90 aa)
- RpsT, Ribosomal protein S20 (COG0268): TRAD_RS04305 (WP_013177371.1, 94 aa)
Not found in this genome: RpsU (COG0828)
